Pyrimidine catabolism in Pseudomonas psychrotolerans PRS08 11306
Subsystem of EMBL GEMs Pseudomonas psychrotolerans PRS08 11306, a genome-scale metabolic model of Pseudomonas psychrotolerans PRS08 11306. It holds 3 reactions and 1 gene.
The model file names no subsystems; reactions are grouped by the subsystem or pathway that their identifiers have in BiGG, VMH, KEGG or MetaCyc, so a group may be only a fragment of its pathway.

1. Dihydropyrimidinase (5,6-dihydrouracil), EC 3.5.2.2
   5,6-dihydrouracil + H2O => H+ + N-Carbamoyl-beta-alanine  (cytosol)

2. B-ureidopropionase, EC 3.5.1.6
   2 H+ + H2O + N-Carbamoyl-beta-alanine => Beta-Alanine + CO2 + Ammonium  (cytosol)
   Genes: WP_074527810.1

3. Dihydrouracil dehydrogenase (NADP), EC 1.3.1.2
   5,6-dihydrouracil + Nicotinamide adenine dinucleotide phosphate <=> H+ + Nicotinamide adenine dinucleotide phosphate - reduced + Uracil  (cytosol)